DNA replication in Grimontia marina

Class: Genetic information processing. Proteins placed by automatic annotation (unreviewed entries).

Member: ribonucleoside-diphosphate reductase (EC 1.17.4.1). Genes: nrdA (GMA8713_01140, A0A128F0K0)
  a 2'-deoxyribonucleoside 5'-diphosphate + [thioredoxin]-disulfide + H2O = a ribonucleoside 5'-diphosphate + [thioredoxin]-dithiol [RHEA:23252]
Other members. Genes: nrdB (GMA8713_01139, A0A128EZ12)
